L-arginine biosynthesis in Stenotrophomonas daejeonensis

Class: Amino-acid biosynthesis. Proteins placed by automatic annotation (unreviewed entries).

Sub-pathway: N(2)-acetyl-L-ornithine from L-glutamate
Step 2 of 4: acetylglutamate kinase (EC 2.7.2.8). Genes: ABB34_09055 (A0A0R0DSP2)
  N-acetyl-L-glutamate + ATP = N-acetyl-L-glutamyl 5-phosphate + ADP [RHEA:14629]
Step 3 of 4: N-acetyl-gamma-glutamyl-phosphate reductase (EC 1.2.1.38). Genes: argC (ABB34_09045, A0A0R0E3N1)
  N-acetyl-L-glutamate 5-semialdehyde + phosphate + NADP(+) = N-acetyl-L-glutamyl 5-phosphate + NADPH + H(+) [RHEA:21588]
Step 4 of 4: acetylornithine transaminase (EC 2.6.1.11). Genes: argD (ABB34_00525, A0A0R0EAA2)
  N(2)-acetyl-L-ornithine + 2-oxoglutarate = N-acetyl-L-glutamate 5-semialdehyde + L-glutamate [RHEA:18049]

Sub-pathway: carbamoyl phosphate from bicarbonate
Step 1 of 1: carbamoyl-phosphate synthase (glutamine-hydrolyzing) (EC 6.3.5.5). Genes: carA (ABB34_03175, A0A0R0ECF6)
  hydrogencarbonate + L-glutamine + 2 ATP + H2O = carbamoyl phosphate + L-glutamate + 2 ADP + phosphate + 2 H(+) [RHEA:18633]
  L-glutamine + H2O = L-glutamate + NH4(+) [RHEA:15889]

Sub-pathway: L-arginine from L-ornithine and carbamoyl phosphate
Step 3 of 3: argininosuccinate lyase (EC 4.3.2.1). Genes: argH (ABB34_09040, A0A0R0DRU8)
  2-(N(omega)-L-arginino)succinate = fumarate + L-arginine [RHEA:24020]

Not placed at a step:
Member: N-acetylornithine carbamoyltransferase (EC 2.1.3.9). Genes: argF' (ABB34_11995, A0A0R0E1K3)
  N(2)-acetyl-L-ornithine + carbamoyl phosphate = N(2)-acetyl-L-citrulline + phosphate + H(+) [RHEA:18609]
Member. Genes: argE' (ABB34_09060, A0A0R0E1Y7)
  N(2)-acetyl-L-citrulline + H2O = L-citrulline + acetate [RHEA:61092]
Other members. Genes: ABB34_12000 (A0A0R0E0S9)
